Prupe.2G265000 targets
Prunus persica, PlantRegMap

Method: promoter motif matches that lie in conserved elements or pass the FunTFBS conservation filter

Targets with a functional binding site (FunTFBS) (9):
Prupe.1G312500 Prupe.1G313200 Prupe.2G192300 Prupe.3G152900 Prupe.4G107500 Prupe.5G125500 Prupe.5G138000 Prupe.5G193200 Prupe.7G146700

Targets with a motif in a conserved element (31):
Prupe.5G223900, Prupe.3G095500, Prupe.6G305100, Prupe.2G313800, Prupe.3G171100, Prupe.7G262600, Prupe.8G195900, Prupe.2G287100, Prupe.5G106700, Prupe.3G006100, Prupe.5G117300, Prupe.6G197200, Prupe.5G239600, Prupe.8G110600, Prupe.6G210600, Prupe.5G198700, Prupe.2G058000, Prupe.1G078400, Prupe.2G316700, Prupe.2G000100, Prupe.3G052300, Prupe.3G228300, Prupe.7G021700, Prupe.3G218700, Prupe.5G095600,
Prupe.4G120100, Prupe.8G060300, Prupe.2G316800, Prupe.1G328600, Prupe.5G031800, Prupe.6G078500
